Organism: Mizugakiibacter sediminis. Proteins placed by automatic annotation (unreviewed entries).

Member: 4-hydroxybenzoate polyprenyltransferase (EC 2.5.1.39). Genes: ubiA (MBSD_n0487, A0A0K8QK28)
  all-trans-octaprenyl diphosphate + 4-hydroxybenzoate = 4-hydroxy-3-(all-trans-octaprenyl)benzoate + diphosphate [RHEA:27782]
Member: 2-methoxy-6-polyprenyl-1,4-benzoquinol methylase (EC 2.1.1.201); demethylmenaquinone methyltransferase (EC 2.1.1.163). Genes: ubiE (MBSD_n0110, A0A0K8QJ04)
  a 2-methoxy-6-(all-trans-polyprenyl)benzene-1,4-diol + S-adenosyl-L-methionine = a 5-methoxy-2-methyl-3-(all-trans-polyprenyl)benzene-1,4-diol + S-adenosyl-L-homocysteine + H(+) [RHEA:28286]
  a 2-demethylmenaquinol + S-adenosyl-L-methionine = a menaquinol + S-adenosyl-L-homocysteine + H(+) [RHEA:42640]
Member: 3-demethylubiquinol 3-O-methyltransferase (EC 2.1.1.64); 2-polyprenyl-6-hydroxyphenol methylase (EC 2.1.1.222). Genes: ubiG (MBSD_n1149, A0A0K8QLX4)
  a 3-demethylubiquinol + S-adenosyl-L-methionine = a ubiquinol + S-adenosyl-L-homocysteine + H(+) [RHEA:44380]
  a 3-(all-trans-polyprenyl)benzene-1,2-diol + S-adenosyl-L-methionine = a 2-methoxy-6-(all-trans-polyprenyl)phenol + S-adenosyl-L-homocysteine + H(+) [RHEA:31411]
Member: 3-demethoxyubiquinol 3-hydroxylase (EC 1.14.99.60). Genes: coq7 (MBSD_n2076, A0A0K8QQ03)
  a 5-methoxy-2-methyl-3-(all-trans-polyprenyl)benzene-1,4-diol + AH2 + O2 = a 3-demethylubiquinol + A + H2O [RHEA:50908]
Other members. Genes: ubiK (MBSD_n0142, A0A0K8QIT4), ubiJ (MBSD_n0120, A0A0K8QJ14), MBSD_n0121 (A0A0K8QJ36), MBSD_n1293 (A0A0K8QMN1), MBSD_n1294 (A0A0K8QNJ5), ubiT (MBSD_n2701, A0A0K8QR26), ubiV (MBSD_n2700, A0A0K8QR28), ubiU (MBSD_n2699, A0A0K8QSM5)

Pathway: ubiquinone biosynthesis (cofactor biosynthesis) in Mizugakiibacter sediminis.
